One subsystem of Paraburkholderia_fungorum_MAG_02_testmultiplegenomes (TheMEMOLab/SalmonMicrobialGenomeAtlas_SMGA), a genome-scale metabolic model of Paraburkholderia fungorum: 14 reactions and 17 genes.

1. 2,5-dioxopentanoate:NADP+ 5-oxidoreductase
   2,5-Dioxopentanoate + H2O + NADP+ ⇌ 2-Oxoglutarate + 2 H+ + NADPH  (cytosol)
   Genes: (Paraburkholderia_fungorum_MAG_02__testmultiplegenomes.RAST.CDS.5600 or Paraburkholderia_fungorum_MAG_02__testmultiplegenomes.RAST.CDS.2252) or (Paraburkholderia_fungorum_MAG_02__testmultiplegenomes.RAST.CDS.676 or Paraburkholderia_fungorum_MAG_02__testmultiplegenomes.RAST.CDS.8193)

2. 6-phospho-D-gluconate:NADP+ 2-oxidoreductase
   6-Phospho-D-gluconate + NADP+ ⇌ 6-Phospho-2-dehydro-D-gluconate + H+ + NADPH  (cytosol)
   Genes: Paraburkholderia_fungorum_MAG_02__testmultiplegenomes.RAST.CDS.8384

3. arabinose-5-phosphate isomerase, EC 5.3.1.13
   D-ribulose 5-phosphate(2-) ⇌ D-Arabinose 5-phosphate  (cytosol)
   Genes: Paraburkholderia_fungorum_MAG_02__testmultiplegenomes.RAST.CDS.8536

4. D-arabitol dehydrogenase, EC 1.1.1.11
   D-Arabitol + NAD+ ⇌ H+ + NADH + D-xylulose  (cytosol)
   Genes: Paraburkholderia_fungorum_MAG_02__testmultiplegenomes.RAST.CDS.1162

5. xylose isomerase, EC 5.3.1.5
   aldehydo-D-xylose ⇌ D-xylulose  (cytosol)
   Genes: Paraburkholderia_fungorum_MAG_02__testmultiplegenomes.RAST.CDS.6643

6. altronate hydrolase, EC 4.2.1.7
   D-Altronate → 2-Dehydro-3-deoxy-D-gluconate + H2O  (cytosol)
   Genes: Paraburkholderia_fungorum_MAG_02__testmultiplegenomes.RAST.CDS.3712 or Paraburkholderia_fungorum_MAG_02__testmultiplegenomes.RAST.CDS.7048

7. 2-dehydro-3-deoxygluconokinase, EC 2.7.1.178, 2.7.1.45
   2-Dehydro-3-deoxy-D-gluconate + ATP → 2-Dehydro-3-deoxy-D-gluconate 6-phosphate + ADP + H+  (cytosol)
   Genes: Paraburkholderia_fungorum_MAG_02__testmultiplegenomes.RAST.CDS.1868

8. 2-deoxy-D-gluconate 3-dehydrogenase
   2-Dehydro-3-deoxy-D-gluconate + NAD+ ⇌ 2,5-Diketo-3-deoxy-D-gluconate + H+ + NADH  (cytosol)
   Genes: Paraburkholderia_fungorum_MAG_02__testmultiplegenomes.RAST.CDS.5604

9. 2-deoxy-D-gluconate 3-dehydrogenase
   2-Deoxy-D-gluconate + NAD+ ⇌ 3-Dehydro-2-deoxy-D-gluconate + H+ + NADH  (cytosol)
   Genes: Paraburkholderia_fungorum_MAG_02__testmultiplegenomes.RAST.CDS.5604

10. GDP-mannose mannosyl hydrolase
   GDP-alpha-D-mannose(2-) + H2O → GDP + H+ + D-Mannose  (cytosol)
   Genes: Paraburkholderia_fungorum_MAG_02__testmultiplegenomes.RAST.CDS.8464

11. GDP-mannose phyrophosphatase, EC 3.6.1.-, 3.6.1.21
   GDP-alpha-D-mannose(2-) + H2O → GMP + 2 H+ + D-Mannose 1-phosphate  (cytosol)
   Genes: Paraburkholderia_fungorum_MAG_02__testmultiplegenomes.RAST.CDS.798

12. tagaturonate reductase, EC 1.1.1.58
   D-Altronate + NAD+ ⇌ H+ + NADH + D-Tagaturonate  (cytosol)
   Genes: Paraburkholderia_fungorum_MAG_02__testmultiplegenomes.RAST.CDS.317 or Paraburkholderia_fungorum_MAG_02__testmultiplegenomes.RAST.CDS.317

13. UDP-4-amino-4-deoxy-L-arabinose formyltransferase
   10-Formyltetrahydrofolate + UDP-4-amino-4-deoxy-L-arabinose ⇌ H+ + 5,6,7,8-Tetrahydrofolate + Uridine 5-diphospho-beta-(4-deoxy-4-formamido-L-arabinose)  (cytosol)
   Genes: Paraburkholderia_fungorum_MAG_02__testmultiplegenomes.RAST.CDS.59

14. UDPglucoseNAD+ oxidoreductase
   H2O + 2 NAD+ + UDPglucose ⇌ 3 H+ + 2 NADH + UDP-D-glucuronate  (cytosol)
   Genes: Paraburkholderia_fungorum_MAG_02__testmultiplegenomes.RAST.CDS.5193

Genes: Paraburkholderia_fungorum_MAG_02__testmultiplegenomes.RAST.CDS.5600, Paraburkholderia_fungorum_MAG_02__testmultiplegenomes.RAST.CDS.2252, Paraburkholderia_fungorum_MAG_02__testmultiplegenomes.RAST.CDS.676, Paraburkholderia_fungorum_MAG_02__testmultiplegenomes.RAST.CDS.8193, Paraburkholderia_fungorum_MAG_02__testmultiplegenomes.RAST.CDS.8384, Paraburkholderia_fungorum_MAG_02__testmultiplegenomes.RAST.CDS.8536, Paraburkholderia_fungorum_MAG_02__testmultiplegenomes.RAST.CDS.1162, Paraburkholderia_fungorum_MAG_02__testmultiplegenomes.RAST.CDS.3712, Paraburkholderia_fungorum_MAG_02__testmultiplegenomes.RAST.CDS.7048, Paraburkholderia_fungorum_MAG_02__testmultiplegenomes.RAST.CDS.1868, Paraburkholderia_fungorum_MAG_02__testmultiplegenomes.RAST.CDS.5604, Paraburkholderia_fungorum_MAG_02__testmultiplegenomes.RAST.CDS.8464, Paraburkholderia_fungorum_MAG_02__testmultiplegenomes.RAST.CDS.798, Paraburkholderia_fungorum_MAG_02__testmultiplegenomes.RAST.CDS.317, Paraburkholderia_fungorum_MAG_02__testmultiplegenomes.RAST.CDS.59, Paraburkholderia_fungorum_MAG_02__testmultiplegenomes.RAST.CDS.5193, Paraburkholderia_fungorum_MAG_02__testmultiplegenomes.RAST.CDS.6643

Subsystem: Pentose and glucuronate interconversions